One subsystem of Gut microbiome atlas model msp_0889, a genome-scale metabolic model of unclassified Phascolarctobacterium (metagenomic species pangenome msp_0889): 16 reactions.
The model file names no subsystems; reactions are grouped by the subsystem or pathway that their identifiers have in BiGG, VMH, KEGG or MetaCyc, so a group may be only a fragment of its pathway.

- ATP + H+ + L-Tyrosine + tRNA(Tyr) → PPi + AMP + L-Tyrosyl-tRNA(Tyr) in the cytosol. L-Tyrosine:tRNA(Tyr) ligase (AMP-forming) (EC 6.1.1.1), no gene assigned.
- ATP + L-Alanine + H+ + tRNA(Ala) → PPi + AMP + L-Alanyl-tRNA in the cytosol. L-Alanine:tRNA(Ala) ligase (AMP-forming) (EC 6.1.1.7), no gene assigned.
- ATP + L-Arginine + H+ + tRNA(Arg) → PPi + AMP + L-Arginyl-tRNA in the cytosol. L-Arginine:tRNA(Arg) ligase (AMP-forming) (EC 6.1.1.19), no gene assigned.
- ATP + H+ + L-Cysteine + tRNA(Cys) → PPi + AMP + L-Cysteinyl-tRNA(Cys) in the cytosol. L-Cysteine:tRNA(Cys) ligase (AMP-forming) (EC 6.1.1.16), no gene assigned.
- ATP + Glycine + H+ + tRNA(Gly) → PPi + AMP + Glycyl-tRNA(Gly) in the cytosol. Glycine:tRNA(Gly) ligase (AMP-forming) (EC 6.1.1.14), no gene assigned.
- ATP + H+ + L-Histidine + tRNA(His) → PPi + AMP + L-Histidyl-tRNA(His) in the cytosol. L-Histidine:tRNA(His) ligase (AMP-forming) (EC 6.1.1.21), no gene assigned.
- ATP + H+ + L-Isoleucine + tRNA(Ile) → PPi + AMP + L-Isoleucyl-tRNA(Ile) in the cytosol. L-Isoleucine:tRNA(Ile) ligase (AMP-forming) (EC 6.1.1.5), no gene assigned.
- ATP + H+ + L-Leucine + tRNA(Leu) → PPi + AMP + L-Leucyl-tRNA in the cytosol. L-Leucine:tRNA(Leu) ligase (AMP-forming) (EC 6.1.1.4), no gene assigned.
- ATP + L-Methionine + H+ + tRNA(Met) → PPi + AMP + L-Methionyl-tRNA in the cytosol. L-Methionine:tRNAMet ligase (AMP-forming) (EC 6.1.1.10), no gene assigned.
- ATP + L-Phenylalanine + H+ + tRNA(Phe) → PPi + AMP + L-Phenylalanyl-tRNA(Phe) in the cytosol. L-Phenylalanine:tRNA(Ala) ligase (AMP-forming) (EC 6.1.1.20), no gene assigned.
- ATP + H+ + L-Proline + tRNA(Pro) → PPi + AMP + L-Prolyl-tRNA(Pro) in the cytosol. L-Proline:tRNA(Pro) ligase (AMP-forming) (EC 6.1.1.15), no gene assigned.
- ATP + L-Serine + tRNA(Ser) → PPi + AMP + L-Seryl-tRNA(Ser) in the cytosol. L-Serine:tRNA(Ser) ligase (AMP-forming) (EC 6.1.1.11), no gene assigned.
- ATP + L-Threonine + tRNA(Thr) → PPi + AMP + L-Threonyl-tRNA(Thr) in the cytosol. L-Threonine:tRNA(Thr) ligase (AMP-forming) (EC 6.1.1.3), no gene assigned.
- ATP + L-Tryptophan + H+ + tRNA(Trp) → PPi + AMP + L-Tryptophanyl-tRNA(Trp) in the cytosol. L-Tryptophan -tRNA(Trp) ligase (AMP-forming) (EC 6.1.1.2), no gene assigned.
- ATP + H+ + L-Valine + tRNA(Val) → PPi + AMP + L-Valyl-tRNA(Val) in the cytosol. L-Valine:tRNAVal ligase (AMP-forming) (EC 6.1.1.9), no gene assigned.
- ATP + L-Aspartate + H+ + tRNA(Asp) → PPi + AMP + L-Aspartyl-tRNA(Asp) in the cytosol. L-Aspartate:tRNA(Asp) ligase (AMP-forming) (EC 6.1.1.12, 6.1.1.23), no gene assigned.

Subsystem: Aminoacyl-tRNA biosynthesis